Organism: Brevundimonas halotolerans. Proteins placed by automatic annotation (unreviewed entries).

Sub-pathway: menaquinol from 1,4-dihydroxy-2-naphthoate
Step 2 of 2: demethylmenaquinone methyltransferase (EC 2.1.1.163); 2-methoxy-6-polyprenyl-1,4-benzoquinol methylase (EC 2.1.1.201). Genes: ubiE (FHS65_001431, A0A7W9E8F2)
  a 2-demethylmenaquinol + S-adenosyl-L-methionine = a menaquinol + S-adenosyl-L-homocysteine + H(+) [RHEA:42640]
  a 2-methoxy-6-(all-trans-polyprenyl)benzene-1,4-diol + S-adenosyl-L-methionine = a 5-methoxy-2-methyl-3-(all-trans-polyprenyl)benzene-1,4-diol + S-adenosyl-L-homocysteine + H(+) [RHEA:28286]

Pathway: menaquinone biosynthesis (quinol/quinone metabolism) in Brevundimonas halotolerans.
